Phenylalanine metabolism - Paenibacillus nuruki
KEGG pathway pnk00360
Organism: Paenibacillus nuruki (Prokaryotes > Bacteria > Bacilli > Paenibacillus)
Projected from a reference pathway through KEGG orthologs, so not all of it need apply to this organism.
Class: Metabolism > Amino acid metabolism

## Reactions
  4-Hydroxy-2-oxopentanoate => Acetaldehyde. Acetaldehyde + Pyruvate <=> 4-Hydroxy-2-oxopentanoate (R00750, EC 4.1.3.39). Catalysed by 4-hydroxy 2-oxovalerate aldolase: AASFL403_12690.
  (3S)-3-Hydroxyadipyl-CoA => 3-Oxoadipyl-CoA. (3S)-3-Hydroxyadipyl-CoA + NAD+ <=> 3-Oxoadipyl-CoA + NADH + H+ (R06941, EC 1.1.1.157). Catalysed by 3-hydroxybutyryl-CoA dehydrogenase: AASFL403_05175.
  Phenylpyruvate <=> L-Phenylalanine. L-Phenylalanine + 2-Oxoglutarate <=> Phenylpyruvate + L-Glutamate (R00694, EC 2.6.1.9). Catalysed by histidinol-phosphate aminotransferase: hisC (AASFL403_05030).
  2-Phenylacetamide => Phenylacetic acid. 2-Phenylacetamide + H2O <=> Phenylacetic acid + Ammonia (R02540, EC 3.5.1.4). Catalysed by amidase: AASFL403_12280, AASFL403_15925, AASFL403_17015.
